Lipids in Loktanella sediminum DSM 28715
Subsystem of EMBL GEMs Loktanella sediminum DSM 28715, a genome-scale metabolic model of Loktanella sediminum DSM 28715. It holds 6 reactions and 4 genes.
The model file names no subsystems; reactions are grouped by the subsystem or pathway that their identifiers have in BiGG, VMH, KEGG or MetaCyc, so a group may be only a fragment of its pathway.

reaction | equation | compartment | EC | gene rule | PMID
Acetyl CoA C acyltransferase  decanoyl CoA | Acetyl-CoA + Decanoyl CoA ⇌ 3-Oxododecanoyl-CoA + CoA | cytosol | 2.3.1.16 | - | -
Acetyl CoA C acyltransferase  dodecanoyl CoA | Acetyl-CoA + Dodecanoyl CoA n C120CoA ⇌ 3-Oxotetradecanoyl-CoA + CoA | cytosol | - | - | -
Acyl CoA dehydrogenase  2 methylbutnoyl CoA | O2 + 2 2-Methylbutanoyl-CoA → 2 H2O + 2 Trans-2-Methylbut-2-enoyl-CoA | cytosol | 1.3.99.2 | WP_072898948.1 | -
Acyl CoA dehydrogenase  decanoyl CoA | NAD+ + Decanoyl CoA ⇌ Trans-Dec-2-enoyl-CoA + H+ + NADH | cytosol | 1.1.1, 1.3.99.3 | WP_072898948.1 or WP_072902866.1 | -
Acyl CoA dehydrogenase  dodecanoyl CoA | NAD+ + Dodecanoyl CoA n C120CoA ⇌ H+ + NADH + Trans Dodec 2 enoyl CoA | cytosol | - | WP_072898948.1 or WP_072902866.1 | -
B-ketoacyl synthetase (n-C14:0) | Acetyl-CoA + 17 H+ + 6 Malonyl-CoA + 12 NADPH → 6 CO2 + 7 CoA + 5 H2O + 12 NADP+ + Tetradecanoate (n-C14:0) | cytosol | 2.3.1.41 | WP_072899113.1 and WP_072899491.1 | -